di-trans,poly-cis-undecaprenyl phosphate biosynthesis

Organism: Bacillus subtilis 168
Source: BsubCyc 2.6
This pathway was predicted computationally in this organism.

Steps:
1. (2E,6E)-farnesyl diphosphate + 8 isopentenyl diphosphate => di-trans,octa-cis-undecaprenyl diphosphate + 8 diphosphate (EC 2.5.1.31; RXN-8999)
   enzyme: undecaprenyl pyrophosphate synthase, encoded by uppS (BSU16530)

Genes (1): uppS

Identifier: PWY-5785
Pathway class: Polyprenyl Biosynthesis
Linked pathways: (2E,6E)-farnesyl diphosphate -> trans, trans-farnesyl diphosphate biosynthesis
Evidence: computational
